L-tryptophan biosynthesis in Pseudoduganella guangdongensis

Class: Amino-acid biosynthesis. Proteins placed by automatic annotation (unreviewed entries).

Sub-pathway: L-tryptophan from chorismate
Step 1 of 5: anthranilate synthase (EC 4.1.3.27). Genes: trpE (GTP41_10875, A0A6N9HHV1)
  chorismate + L-glutamine = anthranilate + pyruvate + L-glutamate + H(+) [RHEA:21732]
Step 2 of 5: anthranilate phosphoribosyltransferase (EC 2.4.2.18). Genes: trpD (GTP41_10885, A0A6N9HGD2)
  N-(5-phospho-beta-D-ribosyl)anthranilate + diphosphate = 5-phospho-alpha-D-ribose 1-diphosphate + anthranilate [RHEA:11768]
Step 3 of 5: phosphoribosylanthranilate isomerase (EC 5.3.1.24). Genes: trpF (GTP41_26230, A0A6N9HRN6)
  N-(5-phospho-beta-D-ribosyl)anthranilate = 1-(2-carboxyphenylamino)-1-deoxy-D-ribulose 5-phosphate [RHEA:21540]
Step 4 of 5: indole-3-glycerol-phosphate synthase (EC 4.1.1.48). Genes: trpC (GTP41_10895, A0A6N9HGP3)
  1-(2-carboxyphenylamino)-1-deoxy-D-ribulose 5-phosphate + H(+) = (1S,2R)-1-C-(indol-3-yl)glycerol 3-phosphate + CO2 + H2O [RHEA:23476]
Step 5 of 5: tryptophan synthase (EC 4.2.1.20). Genes: trpB (GTP41_26235, A0A6N9HQA3), trpA (GTP41_26240, A0A6N9HQI1)
  (1S,2R)-1-C-(indol-3-yl)glycerol 3-phosphate + L-serine = D-glyceraldehyde 3-phosphate + L-tryptophan + H2O [RHEA:10532]
